FAD biosynthesis in Cohnella phaseoli

Class: Cofactor biosynthesis. Proteins placed by automatic annotation (unreviewed entries).

Sub-pathway: FAD from FMN
Step 1 of 1: FAD synthase (EC 2.7.7.2); riboflavin kinase (EC 2.7.1.26). Genes: DFP98_103302 (A0A3D9KJW9)
  FMN + ATP + H(+) = FAD + diphosphate [RHEA:17237]
  riboflavin + ATP = FMN + ADP + H(+) [RHEA:14357]
